A KEGG organism pathway
Organism: Geobacillus subterraneus (Prokaryotes > Bacteria > Bacilli > Geobacillus)
Projected from a reference pathway through KEGG orthologs, so not all of it need apply to this organism.

Reactions:
Acetoacetyl-CoA => Acetyl-CoA. 2 Acetyl-CoA <=> CoA + Acetoacetyl-CoA (R00238, EC 2.3.1.9). Catalysed by acetyl-CoA C-acetyltransferase: GS3922_06765, GS3922_08295, GS3922_16290.
[Dihydrolipoyllysine-residue succinyltransferase] S-glutaryldihydrolipoyllysine => Glutaryl-CoA. Glutaryl-CoA + Enzyme N6-(dihydrolipoyl)lysine <=> CoA + [Dihydrolipoyllysine-residue succinyltransferase] S-glutaryldihydrolipoyllysine (R02571, EC 2.3.1.61). Catalysed by 2-oxoglutarate dehydrogenase E2 component (dihydrolipoamide succinyltransferase): GS3922_11380.
Enzyme N6-(dihydrolipoyl)lysine => Enzyme N6-(lipoyl)lysine. Enzyme N6-(dihydrolipoyl)lysine + NAD+ <=> Enzyme N6-(lipoyl)lysine + NADH + H+ (R07618, EC 1.8.1.4). Catalysed by dihydrolipoyl dehydrogenase: GS3922_04260, GS3922_11175.
D-Lysine <=> 6-Amino-2-oxohexanoate. D-Lysine + 2-Oxo acid <=> 6-Amino-2-oxohexanoate + D-Amino acid (R02851, EC 2.6.1.21). Catalysed by D-alanine transaminase: GS3922_12655.
4-Trimethylammoniobutanal => 4-Trimethylammoniobutanoate. 4-Trimethylammoniobutanal + NAD+ + H2O <=> 4-Trimethylammoniobutanoate + NADH + H+ (R03283, EC 1.2.1.3). Catalysed by aldehyde dehydrogenase (NAD+): GS3922_14685.

This pathway is Lysine degradation - Geobacillus subterraneus.
KEGG pathway gsr00310
Class: Metabolism > Amino acid metabolism
